Cell wall organisation > lignin > monolignol biosynthesis > caffeic acid O-methyltransferase (COMT)
Beta vulgaris subsp. vulgaris, MapMan bin assignment (MapMan store resource 534)

Identifier: 21.6.1.7
Parent bin: Cell wall organisation > lignin > monolignol biosynthesis

Genes assigned to this bin (1):
- bv3_050950_psgw
